Organism: Albidovulum inexpectatum. Proteins placed by automatic annotation (unreviewed entries).

Sub-pathway: GMP from guanine
Step 1 of 1: hypoxanthine phosphoribosyltransferase (EC 2.4.2.8); xanthine phosphoribosyltransferase (EC 2.4.2.22). Genes: gpt (LV82_00893, A0A2S5JJV9)
  IMP + diphosphate = hypoxanthine + 5-phospho-alpha-D-ribose 1-diphosphate [RHEA:17973]
  GMP + diphosphate = guanine + 5-phospho-alpha-D-ribose 1-diphosphate [RHEA:25424]
  XMP + diphosphate = xanthine + 5-phospho-alpha-D-ribose 1-diphosphate [RHEA:10800]

Pathway: GMP biosynthesis via salvage pathway (purine metabolism) in Albidovulum inexpectatum.
